Organism: Neptunomonas marina. Proteins placed by automatic annotation (unreviewed entries).

Member: 3-hydroxyisobutyrate dehydrogenase (EC 1.1.1.31). Genes: mmsB (EOE65_08745, A0A437Q923)
  3-hydroxy-2-methylpropanoate + NAD(+) = 2-methyl-3-oxopropanoate + NADH + H(+) [RHEA:17681]

Pathway: L-valine degradation (amino-acid degradation) in Neptunomonas marina.
